Glycine, serine and threonine metabolism - Achromobacter sp. B7
KEGG pathway achb00260
Organism: Achromobacter sp. B7 (Prokaryotes > Bacteria > Betaproteobacteria > Achromobacter)
Derived from the reference map by orthology, which does not show that the pathway is active here.
Class: Metabolism > Amino acid metabolism

Serine is derived from 3-phospho-D-glycerate, an intermediate of glycolysis, and glycine is derived from serine. Threonine is an essential amino acid, which animals cannot synthesize. In bacteria and plants, threonine is derived from aspartate.

Betaine degradation, bacteria, betaine => pyruvate (module M00975, complete in this genome)
1) Betaine => N,N-Dimethylglycine. Betaine + NADH + H+ + Oxygen <=> N,N-Dimethylglycine + NAD+ + Formaldehyde + H2O (R13016, EC 1.14.13.251). Catalysed by glycine betaine monooxygenase A: DVB37_04655; glycine betaine monooxygenase B: DVB37_04660.
2) N,N-Dimethylglycine => Sarcosine. N,N-Dimethylglycine + 2 Oxidized ferredoxin + H2O <=> Sarcosine + Formaldehyde + 2 Reduced ferredoxin + 2 H+ (R13028, EC 1.5.7.3). Catalysed by N,N-dimethylglycine/sarcosine dehydrogenase: DVB37_04635; N,N-dimethylglycine/sarcosine dehydrogenase ferredoxin subunit: DVB37_04640; N,N-dimethylglycine/sarcosine catabolism electron transfer flavoprotein subunit alpha: DVB37_04645; N,N-dimethylglycine/sarcosine catabolism electron transfer flavoprotein subunit beta: DVB37_04650.
3) Sarcosine => Glycine. Sarcosine + H2O + Oxygen <=> Glycine + Formaldehyde + Hydrogen peroxide (R00610, EC 1.5.3.1). Catalysed by sarcosine oxidase, subunit alpha: DVB37_04685; sarcosine oxidase, subunit beta: DVB37_04675; sarcosine oxidase, subunit delta: DVB37_04680; sarcosine oxidase, subunit gamma: DVB37_04690. Alternatively: Sarcosine + Tetrahydrofolate + Oxygen <=> Glycine + 5,10-Methylenetetrahydrofolate + Hydrogen peroxide (R12967, EC 1.5.3.24). Catalysed by sarcosine oxidase, subunit alpha: DVB37_04685; sarcosine oxidase, subunit beta: DVB37_04675; sarcosine oxidase, subunit delta: DVB37_04680; sarcosine oxidase, subunit gamma: DVB37_04690. Alternatively: Sarcosine + 2 Oxidized ferredoxin + H2O <=> Glycine + Formaldehyde + 2 Reduced ferredoxin + 2 H+ (R13029, EC 1.5.7.3). Catalysed by N,N-dimethylglycine/sarcosine dehydrogenase: DVB37_04635; N,N-dimethylglycine/sarcosine dehydrogenase ferredoxin subunit: DVB37_04640; N,N-dimethylglycine/sarcosine catabolism electron transfer flavoprotein subunit alpha: DVB37_04645; N,N-dimethylglycine/sarcosine catabolism electron transfer flavoprotein subunit beta: DVB37_04650.
4) Glycine <=> L-Serine. 5,10-Methylenetetrahydrofolate + Glycine + H2O <=> Tetrahydrofolate + L-Serine (R00945, EC 2.1.2.1). Catalysed by glycine hydroxymethyltransferase: DVB37_02840, DVB37_04620.
5) L-Serine => Pyruvate. L-Serine <=> Pyruvate + Ammonia (R00220, EC 4.3.1.17, 4.3.1.19). Catalysed by L-serine dehydratase: DVB37_07190; threonine dehydratase: DVB37_05210, ilvA (DVB37_14155), ilvA (DVB37_26415).

Threonine biosynthesis, aspartate => homoserine => threonine (module M00018, complete in this genome)
1) L-Aspartate => 4-Phospho-L-aspartate. ATP + L-Aspartate <=> ADP + 4-Phospho-L-aspartate (R00480, EC 2.7.2.4). Catalysed by aspartate kinase: DVB37_18440.
2) 4-Phospho-L-aspartate => L-Aspartate 4-semialdehyde. L-Aspartate 4-semialdehyde + Orthophosphate + NADP+ <=> 4-Phospho-L-aspartate + NADPH + H+ (R02291, EC 1.2.1.11). Catalysed by aspartate-semialdehyde dehydrogenase: asd (DVB37_08875).
3) L-Aspartate 4-semialdehyde <=> L-Homoserine. L-Homoserine + NAD+ <=> L-Aspartate 4-semialdehyde + NADH + H+ (R01773, EC 1.1.1.3). Catalysed by homoserine dehydrogenase: DVB37_07600. Alternatively: L-Homoserine + NADP+ <=> L-Aspartate 4-semialdehyde + NADPH + H+ (R01775, EC 1.1.1.3). Catalysed by homoserine dehydrogenase: DVB37_07600.
4) L-Homoserine => O-Phospho-L-homoserine. ATP + L-Homoserine <=> ADP + O-Phospho-L-homoserine (R01771, EC 2.7.1.39). Catalysed by homoserine kinase type II: DVB37_08760.
5) O-Phospho-L-homoserine => L-Threonine. O-Phospho-L-homoserine + H2O <=> L-Threonine + Orthophosphate (R01466, EC 4.2.3.1). Catalysed by threonine synthase: DVB37_06055, DVB37_07605.

Ectoine biosynthesis, aspartate => ectoine (module M00033, complete in this genome)
1) L-Aspartate => 4-Phospho-L-aspartate. Reaction R00480 (DVB37_18440), as in step 1 of module M00018.
2) 4-Phospho-L-aspartate => L-Aspartate 4-semialdehyde. Reaction R02291 (asd), as in step 2 of module M00018.
3) L-Aspartate 4-semialdehyde => L-2,4-Diaminobutanoate. L-Glutamate + L-Aspartate 4-semialdehyde <=> 2-Oxoglutarate + L-2,4-Diaminobutanoate (R06977, EC 2.6.1.76). Catalysed by diaminobutyrate-2-oxoglutarate transaminase: ectB (DVB37_08445).
4) L-2,4-Diaminobutanoate => N(gamma)-Acetyldiaminobutyrate. L-2,4-Diaminobutanoate + Acetyl-CoA <=> N(gamma)-Acetyldiaminobutyrate + CoA (R06978, EC 2.3.1.178). Catalysed by L-2,4-diaminobutyric acid acetyltransferase: ectA (DVB37_08440).
5) N(gamma)-Acetyldiaminobutyrate => Ectoine. N(gamma)-Acetyldiaminobutyrate <=> H2O + Ectoine (R06979, EC 4.2.1.108). Catalysed by L-ectoine synthase: DVB37_08450.

Serine biosynthesis, glycerate-3P => serine (module M00020, complete in this genome)
1) 3-Phospho-D-glycerate <=> 3-Phosphonooxypyruvate. 3-Phospho-D-glycerate + NAD+ <=> 3-Phosphonooxypyruvate + NADH + H+ (R01513, EC 1.1.1.95). Catalysed by D-3-phosphoglycerate dehydrogenase / 2-oxoglutarate reductase: DVB37_02080, DVB37_14430, DVB37_23300.
2) 3-Phosphonooxypyruvate <=> O-Phospho-L-serine. O-Phospho-L-serine + 2-Oxoglutarate <=> 3-Phosphonooxypyruvate + L-Glutamate (R04173, EC 2.6.1.52). Catalysed by phosphoserine aminotransferase: DVB37_06780.
3) O-Phospho-L-serine => L-Serine. O-Phospho-L-serine + H2O <=> L-Serine + Orthophosphate (R00582, EC 3.1.3.3). Catalysed by phosphoserine phosphatase: serB (DVB37_05660), serB (DVB37_12640).

Betaine biosynthesis, choline => betaine (module M00555, complete in this genome)
1) Choline => Betaine aldehyde. Choline + Acceptor <=> Betaine aldehyde + Reduced acceptor (R01025, EC 1.1.99.1). Catalysed by choline dehydrogenase: betA (DVB37_23950).
2) Betaine aldehyde => Betaine. Betaine aldehyde + NAD+ + H2O <=> Betaine + NADH + 2 H+ (R02565, EC 1.2.1.8). Catalysed by betaine-aldehyde dehydrogenase: DVB37_23955, DVB37_24695. Alternatively: Betaine aldehyde + NADP+ + H2O <=> Betaine + NADPH + 2 H+ (R02566, EC 1.2.1.8). Catalysed by betaine-aldehyde dehydrogenase: DVB37_23955, DVB37_24695.

Glycine cleavage system (module M00621, complete in this genome)
1) Glycine + Lipoylprotein <=> [Protein]-S8-aminomethyldihydrolipoyllysine + CO2 (R03425, EC 1.4.4.2). Catalysed by glycine cleavage system P protein (glycine dehydrogenase): gcvP (DVB37_24210).
2) [Protein]-S8-aminomethyldihydrolipoyllysine + Tetrahydrofolate <=> Dihydrolipoylprotein + 5,10-Methylenetetrahydrofolate + Ammonia (R04125, EC 2.1.2.10). Catalysed by glycine cleavage system T protein (aminomethyltransferase): gcvT (DVB37_24220).
3) Dihydrolipoylprotein => Lipoylprotein. Dihydrolipoylprotein + NAD+ <=> Lipoylprotein + NADH + H+ (R03815, EC 1.8.1.4). Catalysed by dihydrolipoyl dehydrogenase: lpdA (DVB37_06490), lpdA (DVB37_09960), lpdA (DVB37_10305), DVB37_12585, lpdA (DVB37_25545).
4) From the substrate of step 2: Glycine + Tetrahydrofolate => Ammonia + 5,10-Methylenetetrahydrofolate. Glycine + Tetrahydrofolate + NAD+ <=> 5,10-Methylenetetrahydrofolate + Ammonia + CO2 + NADH + H+ (R01221, EC 1.4.1.27). Catalysed by glycine cleavage system P protein (glycine dehydrogenase): gcvP; dihydrolipoyl dehydrogenase: lpdA, DVB37_12585; glycine cleavage system T protein (aminomethyltransferase): gcvT; glycine cleavage system H protein: gcvH (DVB37_24215).

Further reactions
Ectoine => 5-Hydroxyectoine. Ectoine + 2-Oxoglutarate + Oxygen <=> 5-Hydroxyectoine + Succinate + CO2 (R08050, EC 1.14.11.55). Catalysed by ectoine hydroxylase: thpD (DVB37_08455).
L-Threonine <=> Glycine. L-Threonine <=> Glycine + Acetaldehyde (R00751, EC 4.1.2.48). Catalysed by threonine aldolase: DVB37_00050, DVB37_01815, DVB37_06160.
Glycine <=> Glyoxylate. Glycine + 2-Oxoglutarate <=> Glyoxylate + L-Glutamate (R00372, EC 2.6.1.44). Catalysed by alanine-glyoxylate transaminase / serine-glyoxylate transaminase / serine-pyruvate transaminase: DVB37_11995.
Glycine <=> L-Allothreonine. L-Allothreonine <=> Glycine + Acetaldehyde (R06171, EC 4.1.2.48). Catalysed by threonine aldolase: DVB37_00050, DVB37_01815, DVB37_06160.
L-Threonine => 2-Oxobutanoate. L-Threonine <=> 2-Oxobutanoate + Ammonia (R00996, EC 4.3.1.19). Catalysed by threonine dehydratase: DVB37_05210, ilvA.
L-Serine <=> Hydroxypyruvate. L-Serine + Pyruvate <=> Hydroxypyruvate + L-Alanine (R00585, EC 2.6.1.51). Catalysed by alanine-glyoxylate transaminase / serine-glyoxylate transaminase / serine-pyruvate transaminase: DVB37_11995.
L-Serine <=> Glycine. L-Serine + Glyoxylate <=> Hydroxypyruvate + Glycine (R00588, EC 2.6.1.45). Catalysed by alanine-glyoxylate transaminase / serine-glyoxylate transaminase / serine-pyruvate transaminase: DVB37_11995.
D-Serine <=> Pyruvate. D-Serine <=> Pyruvate + Ammonia (R00221, EC 4.3.1.18). Catalysed by D-serine dehydratase: DVB37_23315.
L-Serine => Phosphatidylserine. CDP-diacylglycerol + L-Serine <=> CMP + Phosphatidylserine (R01800, EC 2.7.8.8). Catalysed by CDP-diacylglycerol---serine O-phosphatidyltransferase: pssA (DVB37_05185).
L-Serine => L-Tryptophan. L-Serine + Indoleglycerol phosphate <=> L-Tryptophan + D-Glyceraldehyde 3-phosphate + H2O (R02722, EC 4.2.1.20). Catalysed by tryptophan synthase alpha chain: DVB37_05900; tryptophan synthase beta chain: trpB (DVB37_05895).
D-Glycerate <=> Hydroxypyruvate. D-Glycerate + NAD+ <=> Hydroxypyruvate + NADH + H+ (R01388, EC 1.1.1.81). Catalysed by glyoxylate/hydroxypyruvate reductase: DVB37_00115, DVB37_03200, DVB37_24775.
D-Glycerate <=> Hydroxypyruvate. D-Glycerate + NADP+ <=> Hydroxypyruvate + NADPH + H+ (R01392, EC 1.1.1.79, 1.1.1.81). Catalysed by glyoxylate/hydroxypyruvate reductase: DVB37_00115, DVB37_03200, DVB37_24775.
D-Glycerate => 2-Phospho-D-glycerate. D-Glycerate + ATP <=> 2-Phospho-D-glycerate + ADP (R08572, EC 2.7.1.165). Catalysed by glycerate 2-kinase: DVB37_03840.
2-Phospho-D-glycerate <=> 3-Phospho-D-glycerate (R01518, EC 5.4.2.11). Catalysed by 2,3-bisphosphoglycerate-dependent phosphoglycerate mutase: DVB37_26170; 2,3-bisphosphoglycerate-dependent phosphoglycerate mutase: DVB37_21050.

Modules complete in this genome
Serine biosynthesis, glycerate-3P => serine (M00020)
Ectoine biosynthesis, aspartate => ectoine (M00033)
Threonine biosynthesis, aspartate => homoserine => threonine (M00018)
Betaine biosynthesis, choline => betaine (M00555)
Glycine cleavage system (M00621)
Betaine degradation, bacteria, betaine => pyruvate (M00975)
